Pathway: Riboflavin metabolism - Acidianus hospitalis
KEGG pathway aho00740
Organism: Acidianus hospitalis (Prokaryotes > Archaea > Thermoproteota > Acidianus)
The steps and any description are KEGG's general ones. This genome's genes are matched to them by orthology.
Class: Metabolism > Metabolism of cofactors and vitamins

Riboflavin biosynthesis, fungi, GTP => riboflavin/FMN/FAD (module M00911, partly present):
(1) GTP => 2,5-Diamino-6-(5-phospho-D-ribosylamino)pyrimidin-4(3H)-one. Reaction R00425. No gene is listed for this step.
(2) 2,5-Diamino-6-(5-phospho-D-ribosylamino)pyrimidin-4(3H)-one => 2,5-Diamino-6-(5-phospho-D-ribitylamino)pyrimidin-4(3H)-one. 2,5-Diamino-6-(5-phospho-D-ribosylamino)pyrimidin-4(3H)-one + NADH + H+ <=> 2,5-Diamino-6-(5-phospho-D-ribitylamino)pyrimidin-4(3H)-one + NAD+ (R09375, EC 1.1.1.302). Catalysed by 2,5-diamino-6-(ribosylamino)-4(3H)-pyrimidinone 5'-phosphate reductase: Ahos_0760. Alternatively: 2,5-Diamino-6-(5-phospho-D-ribosylamino)pyrimidin-4(3H)-one + NADPH + H+ <=> 2,5-Diamino-6-(5-phospho-D-ribitylamino)pyrimidin-4(3H)-one + NADP+ (R09376, EC 1.1.1.302). Catalysed by 2,5-diamino-6-(ribosylamino)-4(3H)-pyrimidinone 5'-phosphate reductase: Ahos_0760.
(3) 2,5-Diamino-6-(5-phospho-D-ribitylamino)pyrimidin-4(3H)-one => 5-Amino-6-(5'-phospho-D-ribitylamino)uracil. Reaction R09377. No gene is listed for this step.
(4) 5-Amino-6-(5'-phospho-D-ribitylamino)uracil => 5-Amino-6-(1-D-ribitylamino)uracil. Reaction R07280. No gene is listed for this step.
(5) New starting compound: D-Ribulose 5-phosphate => L-3,4-Dihydroxybutan-2-one 4-phosphate. D-Ribulose 5-phosphate <=> L-3,4-Dihydroxybutan-2-one 4-phosphate + Formate (R07281, EC 4.1.99.12). Catalysed by 3,4-dihydroxy 2-butanone 4-phosphate synthase: Ahos_0724.
(6) 5-Amino-6-(1-D-ribitylamino)uracil + L-3,4-Dihydroxybutan-2-one 4-phosphate => 6,7-Dimethyl-8-(D-ribityl)lumazine. 5-Amino-6-(1-D-ribitylamino)uracil + L-3,4-Dihydroxybutan-2-one 4-phosphate <=> 6,7-Dimethyl-8-(D-ribityl)lumazine + 2 H2O + Orthophosphate (R04457, EC 2.5.1.78). Catalysed by 6,7-dimethyl-8-ribityllumazine synthase: Ahos_0726.
(7) 6,7-Dimethyl-8-(D-ribityl)lumazine => Riboflavin. 2 6,7-Dimethyl-8-(D-ribityl)lumazine <=> Riboflavin + 5-Amino-6-(1-D-ribitylamino)uracil (R00066, EC 2.5.1.9). Catalysed by riboflavin synthase: Ahos_0725.
(8) Riboflavin => FMN. Reaction R00549. No gene is listed for this step.
(9) FMN => FAD. ATP + FMN <=> Diphosphate + FAD (R00161, EC 2.7.7.2). Catalysed by FAD synthetase: Ahos_1401.

Further reactions:
GTP => 2-Amino-5-formylamino-6-(5-phospho-D-ribosylamino)pyrimidin-4(3H)-one. GTP + 3 H2O <=> 2-Amino-5-formylamino-6-(5-phospho-D-ribosylamino)pyrimidin-4(3H)-one + 2 Orthophosphate (R07306, EC 3.5.4.29). Catalysed by GTP cyclohydrolase IIa: Ahos_0727.
Riboflavin => FMN. CTP + Riboflavin <=> CDP + FMN (R08574, EC 2.7.1.161). Catalysed by riboflavin kinase, archaea type: Ahos_1402.
Reduced FMN => Dimethylbenzimidazole. Reduced FMN + Oxygen <=> Dimethylbenzimidazole + D-Erythrose 4-phosphate + H2O (R09083, EC 1.13.11.79). Catalysed by 5,6-dimethylbenzimidazole synthase: Ahos_2079.
Dimethylallyl phosphate + Reduced FMN => Prenylated FMNH2. Dimethylallyl phosphate + Reduced FMN <=> Prenylated FMNH2 + Orthophosphate (R11225, EC 2.5.1.129). Catalysed by flavin prenyltransferase: Ahos_0691.
Dimethylallyl diphosphate => Dimethylallyl phosphate. Dimethylallyl diphosphate + H2O <=> Dimethylallyl phosphate + Orthophosphate (R12896, EC 3.6.1.-). Catalysed by ADP-ribose diphosphatase: Ahos_2337.
